Organism: Horticoccus luteus. Proteins placed by automatic annotation (unreviewed entries).

Sub-pathway: CoA from (R)-pantothenate
Step 1 of 5: pantothenate kinase (EC 2.7.1.33). Genes: coaX (K0B96_13865, A0A8F9TSR8)
  (R)-pantothenate + ATP = (R)-4'-phosphopantothenate + ADP + H(+) [RHEA:16373]
Step 3 of 5: phosphopantothenoylcysteine decarboxylase (EC 4.1.1.36); phosphopantothenate--cysteine ligase (CTP) (EC 6.3.2.5). Genes: coaBC (K0B96_13870, A0A8F9TSR7)
  N-[(R)-4-phosphopantothenoyl]-L-cysteine + H(+) = (R)-4'-phosphopantetheine + CO2 [RHEA:16793]
  (R)-4'-phosphopantothenate + L-cysteine + CTP = N-[(R)-4-phosphopantothenoyl]-L-cysteine + CMP + diphosphate + H(+) [RHEA:19397]
Step 4 of 5: pantetheine-phosphate adenylyltransferase (EC 2.7.7.3). Genes: coaD (K0B96_09680, A0A8F9TU35)
  (R)-4'-phosphopantetheine + ATP + H(+) = 3'-dephospho-CoA + diphosphate [RHEA:19801]
Step 5 of 5: dephospho-CoA kinase (EC 2.7.1.24). Genes: coaE (K0B96_08080, A0A8F9TZU9)
  3'-dephospho-CoA + ATP = ADP + CoA + H(+) [RHEA:18245]

Pathway: coenzyme A biosynthesis (cofactor biosynthesis) in Horticoccus luteus.
